RNA polymerase - Paracoccus albus
KEGG pathway pals03020
Organism: Paracoccus albus (Prokaryotes > Bacteria > Alphaproteobacteria > Paracoccus)
Projected from a reference pathway through KEGG orthologs, so not all of it need apply to this organism.
Only part of this genome's gene assignments is listed here.
Class: Genetic Information Processing > Transcription

[Genes]
* rpoB (PAF20_02285): DNA-directed RNA polymerase subunit beta [K03043; EC 2.7.7.6]
* rpoC (PAF20_02290): DNA-directed RNA polymerase subunit beta' [K03046; EC 2.7.7.6]
* rpoZ (PAF20_03690): DNA-directed RNA polymerase subunit omega [K03060; EC 2.7.7.6]
